Pantothenate and CoA biosynthesis - Rhodophyticola porphyridii
KEGG pathway rpoh00770
Organism: Rhodophyticola porphyridii (Prokaryotes > Bacteria > Alphaproteobacteria > Rhodophyticola)
Projected from a reference pathway through KEGG orthologs, so not all of it need apply to this organism.
Only part of this genome's gene assignments is listed here.
Class: Metabolism > Metabolism of cofactors and vitamins

## Reactions
Pantetheine 4'-phosphate <=> Dephospho-CoA. ATP + Pantetheine 4'-phosphate <=> Diphosphate + Dephospho-CoA (R03035, EC 2.7.7.3). Catalysed by pantetheine-phosphate adenylyltransferase: coaD (ABWH90_08950).
3-Aminopropanal => beta-Alanine. 3-Aminopropanal + NAD+ + H2O <=> beta-Alanine + NADH + H+ (R00904, EC 1.2.1.3). Catalysed by aldehyde dehydrogenase (NAD+): ABWH90_18440.
Pantetheine 4'-phosphate <=> Dephospho-CoA. Dephospho-CoA + H2O <=> Pantetheine 4'-phosphate + AMP (R03036, EC 3.6.1.9). Catalysed by nucleoside triphosphate diphosphatase: mazG (ABWH90_06985).
CoA + Apo-[acyl-carrier protein] => Acyl-carrier protein + Adenosine 3',5'-bisphosphate. CoA + Apo-[acyl-carrier protein] <=> Adenosine 3',5'-bisphosphate + Acyl-carrier protein (R01625, EC 2.7.8.7). Catalysed by holo-[acyl-carrier protein] synthase: acpS (ABWH90_00510).
Pyruvate => (S)-2-Acetolactate. (S)-2-Acetolactate + CO2 <=> 2 Pyruvate (R00226, EC 2.2.1.6). Catalysed by acetolactate synthase I/III small subunit: ilvN (ABWH90_09065).
(S)-2-Acetolactate => (R)-2,3-Dihydroxy-3-methylbutanoate. (R)-2,3-Dihydroxy-3-methylbutanoate + NADP+ <=> (S)-2-Acetolactate + NADPH + H+ (R04439, EC 1.1.1.86). Catalysed by ketol-acid reductoisomerase: ilvC (ABWH90_02530).
(R)-2,3-Dihydroxy-3-methylbutanoate => 3-Methyl-2-oxobutanoic acid. (R)-2,3-Dihydroxy-3-methylbutanoate <=> 3-Methyl-2-oxobutanoic acid + H2O (R04441, EC 4.2.1.9). Catalysed by dihydroxy-acid dehydratase: ilvD (ABWH90_17450).
5,6-Dihydrouracil <=> Uracil. 5,6-Dihydrouracil + NAD+ <=> Uracil + NADH + H+ (R00977, EC 1.3.1.1). Catalysed by dihydropyrimidine dehydrogenase (NAD+) subunit PreA: preA (ABWH90_04410).

## Modules complete in this genome
Valine/isoleucine biosynthesis, pyruvate => valine / 2-oxobutanoate => isoleucine (M00019)
Pyrimidine degradation, uracil => beta-alanine, thymine => 3-aminoisobutanoate (M00046)
Coenzyme A biosynthesis, pantothenate => CoA (M00120)
